Organism: Fragaria vesca
Source: MapMan bin assignment (PLAZA 5.0)

Receptor complex (14):
FvH4_5g30840, FvH4_6g12470, FvH4_2g34560, FvH4_2g12500, FvH4_2g37600, FvH4_3g37400, FvH4_1g23130, FvH4_2g16320, FvH4_3g37410, FvH4_5g02320, FvH4_7g14010, FvH4_5g21570, FvH4_3g41420, FvH4_5g27210

Protein phosphatase (2):
FvH4_2g24460, FvH4_3g26300

Protein kinase (2):
FvH4_3g07480, FvH4_6g27640

Transcription factor (3):
FvH4_3g17990 FvH4_2g40170 FvH4_1g14040

Scaffold protein (1):
FvH4_3g18510

MapMan bin: Phytohormone action > brassinosteroid > perception and signal transduction
Identifier: 11.3.2
Parent bin: Phytohormone action > brassinosteroid
Child terms with annotated genes: Phytohormone action > brassinosteroid > perception and signal transduction > receptor complex (14); Phytohormone action > brassinosteroid > perception and signal transduction > protein phosphatase (BSU/BSL) (2); Phytohormone action > brassinosteroid > perception and signal transduction > protein kinase (BIN2) (2); Phytohormone action > brassinosteroid > perception and signal transduction > transcription factor (BES/BZR) (3); Phytohormone action > brassinosteroid > perception and signal transduction > scaffold protein (TTL) (1)
